L-methionine biosynthesis via salvage pathway in Cryptotermes secundus

Class: Amino-acid biosynthesis. Proteins placed by automatic annotation (unreviewed entries).

Sub-pathway: S-methyl-5-thio-alpha-D-ribose 1-phosphate from S-methyl-5'-thioadenosine (phosphorylase route)
Step 1 of 1: S-methyl-5'-thioadenosine phosphorylase (EC 2.4.2.28). Genes: mtap (B7P43_G06518, A0A2J7RHD9)
  S-methyl-5'-thioadenosine + phosphate = 5-(methylsulfanyl)-alpha-D-ribose 1-phosphate + adenine [RHEA:11852]

Sub-pathway: L-methionine from S-methyl-5-thio-alpha-D-ribose 1-phosphate
Step 1 of 6: S-methyl-5-thioribose-1-phosphate isomerase (EC 5.3.1.23). Genes: B7P43_G01340 (A0A2J7RE61)
  5-(methylsulfanyl)-alpha-D-ribose 1-phosphate = 5-(methylsulfanyl)-D-ribulose 1-phosphate [RHEA:19989]
Step 2 of 6: methylthioribulose 1-phosphate dehydratase (EC 4.2.1.109). Genes: APIP (B7P43_G12033, A0A2J7RD88)
  5-(methylsulfanyl)-D-ribulose 1-phosphate = 5-methylsulfanyl-2,3-dioxopentyl phosphate + H2O [RHEA:15549]
Step 3 of 6: acireductone synthase (EC 3.1.3.77). Genes: ENOPH1_1 (B7P43_G08151, A0A2J7QA37)
  5-methylsulfanyl-2,3-dioxopentyl phosphate + H2O = 1,2-dihydroxy-5-(methylsulfanyl)pent-1-en-3-one + phosphate [RHEA:21700]
